A KEGG organism pathway
Organism: Capra hircus (goat) (Eukaryotes > Animals > Mammals > Artiodactyla)
Genes are placed on KEGG's reference pathway by orthology. The organism may not use every step.

[Interactions and regulation (reference wiring, genes placed by orthology)]
Calcitriol binds VDR.
VDR induces expression of SLC34A1/SLC34A2/SLC34A3, TRPV6, S100G, ATP2B3 group (ATP2B3, ATP2B1, ATP2B2, 102176524 [ATP2B]) and SLC8A2/SLC8A3/SLC8A1.
Calcium cation binds S100G.
S100G dissociates from Calcium cation.
SLC40A1 binds HEPHL1/102181017 [HEPH].
Fe3+ binds 102172205 [TF]/102172488 [TF].
Copper binds ATOX1.

[Genes]
HMOX1 (100860951): heme oxygenase 1 [K00510; EC 1.14.14.18]
FTH1 (100860752): ferritin heavy chain [K00522; EC 1.16.3.1]
102183949: ferritin heavy chain-like [K00522; EC 1.16.3.1]
102185351: ferritin heavy chain-like [K00522; EC 1.16.3.1]
FXYD2 (102187334): sodium/potassium-transporting ATPase subunit gamma isoform X1 [K01538]
ATP1A3 (102179588): sodium/potassium-transporting ATPase subunit alpha-3 isoform X1 [K01539; EC 7.2.2.13]
ATP1A1 (102183561): sodium/potassium-transporting ATPase subunit alpha-1 [K01539; EC 7.2.2.13]
102186069: sodium/potassium-transporting ATPase subunit alpha-4 isoform X1 [K01539; EC 7.2.2.13]
102186539: sodium/potassium-transporting ATPase subunit alpha-2 [K01539; EC 7.2.2.13]
ATP1B1 (102168373): sodium/potassium-transporting ATPase subunit beta-1 [K01540]
ATP1B4 (102183405): protein ATP1B4 isoform X1 [K01540]
ATP1B3 (102188357): sodium/potassium-transporting ATPase subunit beta-3 [K01540]
ATP1B2 (102191649): sodium/potassium-transporting ATPase subunit beta-2 [K01540]
108633809: sodium/potassium-transporting ATPase subunit beta-3 [K01540]
TRPV6 (102180651): transient receptor potential cation channel subfamily V member 6 [K04975]
TRPM6 (102185359): transient receptor potential cation channel subfamily M member 6 isoform X1 [K04981; EC 2.7.11.1]
TRPM7 (102173747): transient receptor potential cation channel subfamily M member 7 [K04982; EC 2.7.11.1]
CLCN2 (102183008): chloride channel 2 [K05011]
SLC6A19 (102188256): solute carrier family 6 (neurotransmitter transporter) member 19 [K05334]
SLC8A2 (102171644): sodium/calcium exchanger 2 [K05849]
SLC8A3 (102177443): sodium/calcium exchanger 3 isoform X1 [K05849]
SLC8A1 (102181964): sodium/calcium exchanger 1 isoform X1 [K05849]
ATP2B3 (102168898): LOW QUALITY PROTEIN: plasma membrane calcium-transporting ATPase 3 [K05850; EC 7.2.2.10]
ATP2B1 (102174093): plasma membrane calcium-transporting ATPase 1 isoform X1 [K05850; EC 7.2.2.10]
102176524: plasma membrane calcium-transporting ATPase 4 isoform X1 [K05850; EC 7.2.2.10]
ATP2B2 (102187815): LOW QUALITY PROTEIN: plasma membrane calcium-transporting ATPase 2 [K05850; EC 7.2.2.10]
ATOX1 (102168628): copper chaperone [K07213]
100861136: cytochrome b reductase 1 [K08370; EC 7.2.1.3]
VDR (102177594): vitamin D3 receptor [K08539]
SLC9A3 (102184475): solute carrier family 9 (sodium/hydrogen exchanger), member 3 [K12040]
102172435: ferritin light chain [K13625]
FTL (102187344): ferritin light chain [K13625]
SLC26A3 (102176093): chloride anion exchanger [K14078]
SLC5A1 (102174685): solute carrier family 5 (sodium/glucose cotransporter), member 1 [K14158]
102185208: solute carrier family 5 (sodium/glucose cotransporter), member 1 [K14158]
SLC46A1 (102191550): MFS transporter, PCFT/HCP family, solute carrier family 46 (folate transporter), member 1 [K14613]
SLC34A1 (100860858): sodium-dependent phosphate transport protein 2A isoform X1 [K14683]
SLC34A2 (100861296): sodium-dependent phosphate transport protein 2B [K14683]
SLC34A3 (102187945): sodium-dependent phosphate transport protein 2C isoform X1 [K14683]
SLC40A1 (102182451): solute carrier family 40 (iron-regulated transporter), member 1 [K14685]
SLC31A1 (102170516): solute carrier family 31 (copper transporter), member 1 [K14686]
SLC30A1 (102187972): solute carrier family 30 (zinc transporter), member 1 [K14688]
SLC26A6 (102187722): solute carrier family 26 member 6 isoform X1 [K14704]
SLC26A9 (102172831): solute carrier family 26 member 9 [K14706]
SLC39A4 (102176902): zinc transporter ZIP4 [K14710]
S100G (102175845): protein S100-G [K14734]
HEPHL1 (102174631): hephaestin-like protein 1 isoform X1 [K14735; EC 1.16.3.1]
102181017: hephaestin isoform X1 [K14735; EC 1.16.3.1]
102172205: transferrin [K14736]
102172488: transferrin [K14736]
STEAP1 (102177954): metalloreductase STEAP1 isoform X1 [K14737; EC 1.16.1.-]
STEAP2 (102178423): metalloreductase STEAP2 [K14738; EC 1.16.1.-]
ATP7B (102183524): copper-transporting ATPase 2 isoform X1 [K17686; EC 7.2.2.8]
ATP7A (102185993): copper-transporting ATPase 1 [K17686; EC 7.2.2.8]
102190297: natural resistance-associated macrophage protein 2 [K21398]
102190935: natural resistance-associated macrophage protein 2 [K21398]
HMOX2 (102189453): heme oxygenase 2 [K21418; EC 1.14.14.18]

The pathway described above: Mineral absorption - Capra hircus (goat)
KEGG pathway chx04978
Class: Organismal Systems > Digestive system

Minerals are one of the five fundamental groups of nutrients needed to sustain life. Of the minerals, calcium plays innumerable roles in our bodies, serving as a main component of bone as well as an intracellular messenger in muscle contraction/relaxation, neural networks, the immune system, and endocrine/exocrine cells. Iron, copper, and other metals are required for redox reactions (as cofactors) and for oxygen transport and binding (in hemoglobin and myoglobin). Many enzymes require specific metal atoms to complete their catalytic functions. Animal tissues need moderate quantities of some elements (Ca, P, K, Na, Mg, S, and Cl) and trace amounts of others (Mn, Fe, I, Co, Cr, Cu, Zn, and Se). The minerals are absorbed by either passive or active transport systems through the intestinal mucosa, often using specialized transport proteins, such as ferritin for Fe3+ and vitamin D-induced protein for calcium.
